# Lipoic acid metabolism - Actinoalloteichus sp. GBA129-24
KEGG pathway acti00785
Organism: Actinoalloteichus sp. GBA129-24 (Prokaryotes > Bacteria > Actinomycetota > Actinoalloteichus)
Genes are placed on KEGG's reference pathway by orthology. The organism may not use every step.
Class: Metabolism > Metabolism of cofactors and vitamins

## Pyruvate oxidation, pyruvate => acetyl-CoA (module M00307, complete in this genome)
Step 1: Pyruvate + Thiamin diphosphate => 2-(alpha-Hydroxyethyl)thiamine diphosphate. Pyruvate + Thiamin diphosphate <=> 2-(alpha-Hydroxyethyl)thiamine diphosphate + CO2 (R00014, EC 1.2.4.1). Catalysed by pyruvate dehydrogenase E1 component subunit alpha: UA75_12015; pyruvate dehydrogenase E1 component subunit beta: UA75_12010; pyruvate dehydrogenase E1 component: UA75_25930.
Step 2: 2-(alpha-Hydroxyethyl)thiamine diphosphate + Enzyme N6-(lipoyl)lysine <=> [Dihydrolipoyllysine-residue acetyltransferase] S-acetyldihydrolipoyllysine + Thiamin diphosphate (R03270, EC 1.2.4.1). Catalysed by pyruvate dehydrogenase E1 component subunit alpha: UA75_12015; pyruvate dehydrogenase E1 component subunit beta: UA75_12010; pyruvate dehydrogenase E1 component: UA75_25930.
Step 3: [Dihydrolipoyllysine-residue acetyltransferase] S-acetyldihydrolipoyllysine => Acetyl-CoA + Enzyme N6-(dihydrolipoyl)lysine. Acetyl-CoA + Enzyme N6-(dihydrolipoyl)lysine <=> CoA + [Dihydrolipoyllysine-residue acetyltransferase] S-acetyldihydrolipoyllysine (R02569, EC 2.3.1.12). Catalysed by pyruvate dehydrogenase E2 component (dihydrolipoyllysine-residue acetyltransferase): UA75_12005, UA75_25650.
- Alternative to steps 1-3: Pyruvate => Acetyl-CoA. Pyruvate + CoA + NAD+ <=> Acetyl-CoA + CO2 + NADH + H+ (R00209, EC 1.2.1.104). Catalysed by pyruvate dehydrogenase E1 component subunit alpha: UA75_12015; pyruvate dehydrogenase E1 component subunit beta: UA75_12010; pyruvate dehydrogenase E1 component: UA75_25930; dihydrolipoyl dehydrogenase: UA75_06125, UA75_25645; pyruvate dehydrogenase E2 component (dihydrolipoyllysine-residue acetyltransferase): UA75_12005, UA75_25650.
Step 4: Enzyme N6-(dihydrolipoyl)lysine <=> Enzyme N6-(lipoyl)lysine. Enzyme N6-(dihydrolipoyl)lysine + NAD+ <=> Enzyme N6-(lipoyl)lysine + NADH + H+ (R07618, EC 1.8.1.4). Catalysed by dihydrolipoyl dehydrogenase: UA75_06125, UA75_25645.

## Lipoic acid biosynthesis, plants and bacteria, octanoyl-ACP => dihydrolipoyl-E2/H (module M00881, complete in this genome)
Step 1: Octanoyl-[acp] => [Lipoyl-carrier protein E2]-N6-octanoyl-L-lysine. Octanoyl-[acp] + Lipoyl-carrier protein E2 <=> [Lipoyl-carrier protein E2]-N6-octanoyl-L-lysine + Acyl-carrier protein (R12427, EC 2.3.1.181). Catalysed by lipoyl(octanoyl) transferase: UA75_25660.
Step 2: [Lipoyl-carrier protein E2]-N6-octanoyl-L-lysine => Enzyme N6-(dihydrolipoyl)lysine. [Lipoyl-carrier protein E2]-N6-octanoyl-L-lysine + [Fe-S] cluster scaffold protein carrying a [4Fe-4S]2+ cluster + 2 S-Adenosyl-L-methionine + 2 Reduced [2Fe-2S] ferredoxin + 8 H+ <=> Enzyme N6-(dihydrolipoyl)lysine + [Fe-S] cluster scaffold protein + 2 Hydrogen sulfide + 4 Fe2+ + 2 L-Methionine + 2 5'-Deoxyadenosine + 2 Oxidized [2Fe-2S] ferredoxin (R12423, EC 2.8.1.8). Catalysed by lipoyl synthase: UA75_25675.
Step 3: From the substrate of step 1: Octanoyl-[acp] => [Glycine cleavage system H]-N6-octanoyl-L-lysine. Octanoyl-[acp] + Glycine cleavage system H <=> [Glycine cleavage system H]-N6-octanoyl-L-lysine + Acyl-carrier protein (R12428, EC 2.3.1.181). Catalysed by lipoyl(octanoyl) transferase: UA75_25660.
Step 4: [Glycine cleavage system H]-N6-octanoyl-L-lysine => Dihydrolipoylprotein. [Glycine cleavage system H]-N6-octanoyl-L-lysine + [Fe-S] cluster scaffold protein carrying a [4Fe-4S]2+ cluster + 2 S-Adenosyl-L-methionine + 2 Reduced [2Fe-2S] ferredoxin + 8 H+ <=> Dihydrolipoylprotein + [Fe-S] cluster scaffold protein + 2 Hydrogen sulfide + 4 Fe2+ + 2 L-Methionine + 2 5'-Deoxyadenosine + 2 Oxidized [2Fe-2S] ferredoxin (R12424, EC 2.8.1.8). Catalysed by lipoyl synthase: UA75_25675.

## Glycine cleavage system (module M00621, complete in this genome)
Step 1: Glycine + Lipoylprotein <=> [Protein]-S8-aminomethyldihydrolipoyllysine + CO2 (R03425, EC 1.4.4.2). Catalysed by glycine cleavage system P protein (glycine dehydrogenase): UA75_11490.
Step 2: [Protein]-S8-aminomethyldihydrolipoyllysine + Tetrahydrofolate <=> Dihydrolipoylprotein + 5,10-Methylenetetrahydrofolate + Ammonia (R04125, EC 2.1.2.10). Catalysed by glycine cleavage system T protein (aminomethyltransferase): UA75_25625.
Step 3: Dihydrolipoylprotein <=> Lipoylprotein. Dihydrolipoylprotein + NAD+ <=> Lipoylprotein + NADH + H+ (R03815, EC 1.8.1.4). Catalysed by dihydrolipoyl dehydrogenase: UA75_06125, UA75_25645.
Step 4: From the substrate of step 2: Glycine + Tetrahydrofolate => Ammonia + 5,10-Methylenetetrahydrofolate. Glycine + Tetrahydrofolate + NAD+ <=> 5,10-Methylenetetrahydrofolate + Ammonia + CO2 + NADH + H+ (R01221, EC 1.4.1.27). Catalysed by glycine cleavage system P protein (glycine dehydrogenase): UA75_11490; dihydrolipoyl dehydrogenase: UA75_06125, UA75_25645; glycine cleavage system T protein (aminomethyltransferase): UA75_25625; glycine cleavage system H protein: UA75_11465.

## Further reactions
- Links Enzyme N6-(dihydrolipoyl)lysine + 2-Methylpropanoyl-CoA and [Dihydrolipoyllysine-residue (2-methylpropanoyl)transferase] S-(2-methylpropanoyl)dihydrolipoyllysine. 2-Methylpropanoyl-CoA + Enzyme N6-(dihydrolipoyl)lysine <=> CoA + [Dihydrolipoyllysine-residue (2-methylpropanoyl)transferase] S-(2-methylpropanoyl)dihydrolipoyllysine (R02662, EC 2.3.1.168). Catalysed by 2-oxoisovalerate dehydrogenase E2 component (dihydrolipoyl transacylase): UA75_30460.
- Links Enzyme N6-(dihydrolipoyl)lysine + (S)-2-Methylbutanoyl-CoA and [Dihydrolipoyllysine-residue (2-methylpropanoyl)transferase] S-(2-methylbutanoyl)dihydrolipoyllysine. (S)-2-Methylbutanoyl-CoA + Enzyme N6-(dihydrolipoyl)lysine <=> CoA + [Dihydrolipoyllysine-residue (2-methylpropanoyl)transferase] S-(2-methylbutanoyl)dihydrolipoyllysine (R03174, EC 2.3.1.168). Catalysed by 2-oxoisovalerate dehydrogenase E2 component (dihydrolipoyl transacylase): UA75_30460.
- Links Enzyme N6-(dihydrolipoyl)lysine + 3-Methylbutanoyl-CoA and [Dihydrolipoyllysine-residue (2-methylpropanoyl)transferase] S-(3-methylbutanoyl)dihydrolipoyllysine. 3-Methylbutanoyl-CoA + Enzyme N6-(dihydrolipoyl)lysine <=> CoA + [Dihydrolipoyllysine-residue (2-methylpropanoyl)transferase] S-(3-methylbutanoyl)dihydrolipoyllysine (R04097, EC 2.3.1.168). Catalysed by 2-oxoisovalerate dehydrogenase E2 component (dihydrolipoyl transacylase): UA75_30460.
- 2-Oxoglutarate + Thiamin diphosphate => 3-Carboxy-1-hydroxypropyl-ThPP. 2-Oxoglutarate + Thiamin diphosphate <=> 3-Carboxy-1-hydroxypropyl-ThPP + CO2 (R00621, EC 1.2.4.2). Catalysed by multifunctional 2-oxoglutarate metabolism enzyme: UA75_26860.
- 3-Carboxy-1-hydroxypropyl-ThPP + Enzyme N6-(lipoyl)lysine <=> [Dihydrolipoyllysine-residue succinyltransferase] S-succinyldihydrolipoyllysine + Thiamin diphosphate (R03316, EC 1.2.4.2). Catalysed by multifunctional 2-oxoglutarate metabolism enzyme: UA75_26860.
- Links Thiamin diphosphate + 3-Methyl-2-oxobutanoic acid and 2-Methyl-1-hydroxypropyl-ThPP. 3-Methyl-2-oxobutanoic acid + Thiamin diphosphate <=> 2-Methyl-1-hydroxypropyl-ThPP + CO2 (R07599, EC 1.2.4.4). Catalysed by 2-oxoisovalerate dehydrogenase E1 component subunit alpha: UA75_30450; 2-oxoisovalerate dehydrogenase E1 component subunit beta: UA75_30455; 2-oxoisovalerate dehydrogenase E1 component: UA75_21855.
- Links 2-Methyl-1-hydroxypropyl-ThPP + Enzyme N6-(lipoyl)lysine and Thiamin diphosphate + [Dihydrolipoyllysine-residue (2-methylpropanoyl)transferase] S-(2-methylpropanoyl)dihydrolipoyllysine. 2-Methyl-1-hydroxypropyl-ThPP + Enzyme N6-(lipoyl)lysine <=> [Dihydrolipoyllysine-residue (2-methylpropanoyl)transferase] S-(2-methylpropanoyl)dihydrolipoyllysine + Thiamin diphosphate (R07600, EC 1.2.4.4). Catalysed by 2-oxoisovalerate dehydrogenase E1 component subunit alpha: UA75_30450; 2-oxoisovalerate dehydrogenase E1 component subunit beta: UA75_30455; 2-oxoisovalerate dehydrogenase E1 component: UA75_21855.
- Links Thiamin diphosphate + 4-Methyl-2-oxopentanoate and 3-Methyl-1-hydroxybutyl-ThPP. 4-Methyl-2-oxopentanoate + Thiamin diphosphate <=> 3-Methyl-1-hydroxybutyl-ThPP + CO2 (R07601, EC 1.2.4.4). Catalysed by 2-oxoisovalerate dehydrogenase E1 component subunit alpha: UA75_30450; 2-oxoisovalerate dehydrogenase E1 component subunit beta: UA75_30455; 2-oxoisovalerate dehydrogenase E1 component: UA75_21855.
- Links 3-Methyl-1-hydroxybutyl-ThPP + Enzyme N6-(lipoyl)lysine and Thiamin diphosphate + [Dihydrolipoyllysine-residue (2-methylpropanoyl)transferase] S-(3-methylbutanoyl)dihydrolipoyllysine. 3-Methyl-1-hydroxybutyl-ThPP + Enzyme N6-(lipoyl)lysine <=> [Dihydrolipoyllysine-residue (2-methylpropanoyl)transferase] S-(3-methylbutanoyl)dihydrolipoyllysine + Thiamin diphosphate (R07602, EC 1.2.4.4). Catalysed by 2-oxoisovalerate dehydrogenase E1 component subunit alpha: UA75_30450; 2-oxoisovalerate dehydrogenase E1 component subunit beta: UA75_30455; 2-oxoisovalerate dehydrogenase E1 component: UA75_21855.
- Links Thiamin diphosphate + (S)-3-Methyl-2-oxopentanoic acid and 2-Methyl-1-hydroxybutyl-ThPP. (S)-3-Methyl-2-oxopentanoic acid + Thiamin diphosphate <=> 2-Methyl-1-hydroxybutyl-ThPP + CO2 (R07603, EC 1.2.4.4). Catalysed by 2-oxoisovalerate dehydrogenase E1 component subunit alpha: UA75_30450; 2-oxoisovalerate dehydrogenase E1 component subunit beta: UA75_30455; 2-oxoisovalerate dehydrogenase E1 component: UA75_21855.
- Links 2-Methyl-1-hydroxybutyl-ThPP + Enzyme N6-(lipoyl)lysine and Thiamin diphosphate + [Dihydrolipoyllysine-residue (2-methylpropanoyl)transferase] S-(2-methylbutanoyl)dihydrolipoyllysine. 2-Methyl-1-hydroxybutyl-ThPP + Enzyme N6-(lipoyl)lysine <=> [Dihydrolipoyllysine-residue (2-methylpropanoyl)transferase] S-(2-methylbutanoyl)dihydrolipoyllysine + Thiamin diphosphate (R07604, EC 1.2.4.4). Catalysed by 2-oxoisovalerate dehydrogenase E1 component subunit alpha: UA75_30450; 2-oxoisovalerate dehydrogenase E1 component subunit beta: UA75_30455; 2-oxoisovalerate dehydrogenase E1 component: UA75_21855.
- [Dihydrolipoyllysine-residue succinyltransferase] S-succinyldihydrolipoyllysine => Succinyl-CoA + Enzyme N6-(dihydrolipoyl)lysine. Succinyl-CoA + Enzyme N6-(dihydrolipoyl)lysine <=> CoA + [Dihydrolipoyllysine-residue succinyltransferase] S-succinyldihydrolipoyllysine (R02570, EC 2.3.1.61). Catalysed by multifunctional 2-oxoglutarate metabolism enzyme: UA75_26860.

## Modules complete in this genome
- Glycine cleavage system (M00621)
- Pyruvate oxidation, pyruvate => acetyl-CoA (M00307)
- Lipoic acid biosynthesis, plants and bacteria, octanoyl-ACP => dihydrolipoyl-E2/H (M00881)
